Sucrose biosynthesis

Organism: Arabidopsis halleri
Source: Plant Reactome R-AHA-1119465; GO: sucrose biosynthetic process (GO:0005986)

Inferred computationally, by protein orthology, from the curated rice pathway; names of forms and residue numbers follow that pathway's proteins.

Parent pathway: Carbohydrate metabolism

Steps, following the curated links (steps without a link are placed after those that make their inputs):

1. Sucrose-phosphate synthase
Reaction: UDP-Glc + Fru(6)P -> UDP + sucrose-6-phosphate
Compartment: cytosol
Catalysed by: sucrose-phosphate synthase, sucrose-phosphate synthase activity (EC 2.4.1.14)
Where:
  UDP-Glc = UDP-alpha-D-glucose(2-)
  Fru(6)P = beta-D-fructofuranose 6-phosphate(2-)
  sucrose-6-phosphate = sucrose 6(F)-phosphate
  sucrose-phosphate synthase = any of Homologues of sucrose-phosphate synthase (LOC_OS08G20660.1), g02123
  Homologues of sucrose-phosphate synthase (LOC_OS08G20660.1) = any of g12089, g10577
Leads to: step 2

2. Sucrose-phosphatase
Reaction: H2O + sucrose-6-phosphate -> Pi + Suc
Compartment: cytosol
Catalysed by: Homologues of sucrose-phosphatase (LOC_OS01G27880.1), sucrose-phosphate phosphatase activity (EC 3.1.3.24)
Where:
  Suc = sucrose
  Homologues of sucrose-phosphatase (LOC_OS01G27880.1) = any of g03485, g21921, g11446, g28353

3. Phosphoglucomutase
Reaction: G6P -> G1P
Compartment: cytosol
Catalysed by: phosphoglucomutase, phosphoglucomutase activity (EC 5.4.2.2)
Where:
  G6P = alpha-D-glucose 6-phosphate(2-)
  G1P = alpha-D-glucose 1-phosphate(2-)
  phosphoglucomutase = any of Homologues of phosphoglucomutase, g08345
  Homologues of phosphoglucomutase = any of g13681, g03815
Leads on, in another pathway, to: alpha-D-glucose 6-phosphate <=> fructose-6-phosphate [cytosol] (in Cytosolic glycolysis); ADP-glucose pyrophosphorylase (AGPase) (in Starch biosynthesis); Glucose-1-phosphate adenylyltransferase (amyloplast) (in Starch biosynthesis)

4. Sucrose synthase
Reaction: Fru + UDP-Glc -> Suc + UDP
Compartment: cytosol
Catalysed by: sucrose synthase, sucrose synthase activity (EC 2.4.1.13)
Where:
  Fru = D-fructose
  sucrose synthase = any of Homologues of sucrose synthase (LOC_OS07G42490.1), Homologues of sucrose synthase (LOC_OS04G24430.1), g09121
  Homologues of sucrose synthase (LOC_OS07G42490.1) = any of g12037, g27322
  Homologues of sucrose synthase (LOC_OS04G24430.1) = any of g04088, g26621
Follows, from another pathway: UDP-glucose 4-epimerase (in Galactose degradation II)

Members (15): g02123, g03485, g03815, g04088, g08345, g09121, g10577, g11446, g12037, g12089, g13681, g21921, g26621, g27322, g28353